Protein lipoylation via endogenous pathway in Crinalium epipsammum PCC 9333

Class: Protein modification. Proteins placed by automatic annotation (unreviewed entries).

Sub-pathway: protein N(6)-(lipoyl)lysine from octanoyl-[acyl-carrier-protein]
Step 1 of 2: lipoyl(octanoyl) transferase (EC 2.3.1.181). Genes: lipB (Cri9333_0180, K9VUD5)
  octanoyl-[ACP] + L-lysyl-[protein] = N(6)-octanoyl-L-lysyl-[protein] + holo-[ACP] + H(+) [RHEA:17665]
Step 2 of 2: lipoyl synthase (EC 2.8.1.8). Genes: lipA (Cri9333_1202, K9VX28), lipA (Cri9333_2746, K9W1I6)
  [[Fe-S] cluster scaffold protein carrying a second [4Fe-4S](2+) cluster] + N(6)-octanoyl-L-lysyl-[protein] + 2 oxidized [2Fe-2S]-[ferredoxin] + 2 S-adenosyl-L-methionine + 4 H(+) = [[Fe-S] cluster scaffold protein] + N(6)-[(R)-dihydrolipoyl]-L-lysyl-[protein] + 4 Fe(3+) + 2 hydrogen sulfide + 2 5'-deoxyadenosine + 2 L-methionine + 2 reduced [2Fe-2S]-[ferredoxin] [RHEA:16585]
